Pathway: beta-Lactam resistance - Desulfovibrio fairfieldensis
KEGG pathway dfi01501
Organism: Desulfovibrio fairfieldensis (Prokaryotes > Bacteria > Thermodesulfobacteriota > Desulfovibrio)
Derived from the reference map by orthology, which does not show that the pathway is active here.
Class: Human Diseases > Drug resistance: antimicrobial

The beta-lactam antibiotics are the most widely used group of antibiotics, which exert their effect by interfering with the structural crosslinking of peptidoglycans in bacterial cell walls. Over the past decades, a rapid increase in the number of beta-lactam-resistant clinical isolates is observed. Bacterial resistance to beta-lactam antibiotics can be achieved by any of the following strategies: producing inactivating enzymes called beta-lactamases, altering the beta-lactam targets of penicillin-binding proteins (PBPs), reducing transport of beta-lactams into the periplasmic space via changes in porins, and using the mechanisms for exclusion of beta-lactams by way of efflux pumps. Resistance may result from intrinsic properties of organisms, through gene mutations, and through plasmid- and transposon-specified genes.

Interactions and regulation (reference wiring, genes placed by orthology):
- AXF13_10845 [bla2] inhibits beta-Lactam antibiotics.
- beta-Lactam antibiotics inhibits AXF13_11505 [mrcA], AXF13_14970 [mrdA], AXF13_07340 [ftsI] and the complex of AXF13_12195 [acrB] + AXF13_12200 [acrA] + AXF13_02805 [tolC]/AXF13_12190 [oprM].

Genes:
- AXF13_10355: glycosyl hydrolase family 3 [K01207; EC 3.2.1.52]
- AXF13_12200: efflux transporter periplasmic adaptor subunit [K03585]
- AXF13_12195: RND transporter [K18138]
- AXF13_12190: transporter [K18139]
- AXF13_02805: transporter [K12340]
- AXF13_11505: penicillin-binding protein [K05366; EC 2.4.99.28, 3.4.16.4]
- AXF13_14970: penicillin-binding protein 2 [K05515; EC 3.4.16.4]
- AXF13_07340: penicillin-binding protein [K03587; EC 3.4.16.4]
- AXF13_10845: subclass B1 metallo-beta-lactamase [K17837; EC 3.5.2.6]
